Nucleotide sugar metabolism in Bacteroides vulgatus PC510
Subsystem of AGORA2 Bacteroides vulgatus PC510, a genome-scale metabolic model of Bacteroides vulgatus PC510, version 2.01. It holds 6 reactions and 24 genes.

- D-Glucose 1-phosphate + GTP + proton -> GDP-glucose + Diphosphate in the cytosol. GTP:alpha-D-glucose-1-phosphate guanylyltransferase, encoded by CUU_RS00765 or WP_005842057.1 or CUU_RS11740 or WP_005847158.1.
- CDP-3,6-dideoxy-D-glucose <-> CDP-3,6-dideoxy-D-mannose in the cytosol. CDP-3,6-dideoxy-D-glucose 2-epimerase, encoded by CUU_RS11915 or WP_005841974.1 or CUU_RS00795 or WP_005636869.1 or CUU_RS14070 or CUU_RS14045 or WP_005840884.1 or WP_005847146.1.
- ADP + D-Glucose 1-phosphate + proton <-> ADP alpha-D-glucoside(2-) + hydrogenphosphate in the cytosol. ADP:glucose-1-phosphate adenylyltransferase, encoded by WP_008667718.1.
- dTTP + D-Glucose 1-phosphate + proton -> dTDP-glucose(2-) + Diphosphate in the cytosol. Glucose-1-Phosphate Thymidylyltransferase (EC 2.7.7.24), encoded by WP_005840524.1 or WP_005843154.1 or CUU_RS14790 or CUU_RS09155.
- dTDP-glucose(2-) -> dTDP-4-dehydro-6-deoxy-alpha-D-glucose(2-) + Water in the cytosol. DTDPglucose 4, 6-Dehydratase (EC 4.2.1.46), encoded by WP_005840518.1 or WP_005845671.1 or CUU_RS15095 or CUU_RS04015 or CUU_RS14805.
- ATP + alpha-D-Ribose 5-phosphate <-> ADP + proton + D-Ribose 1,5-bisphosphate in the cytosol. ATP:D-ribose-5-phosphate 1-phosphotransferase, encoded by CUU_RS10400 or WP_005842663.1.

Genes: CUU_RS00765, WP_005842057.1, CUU_RS11740, WP_005847158.1, CUU_RS11915, WP_005841974.1, CUU_RS00795, WP_005636869.1, CUU_RS14070, CUU_RS14045, WP_005840884.1, WP_005847146.1, WP_008667718.1, WP_005840524.1, WP_005843154.1, CUU_RS14790, CUU_RS09155, CUU_RS10400, WP_005842663.1, WP_005840518.1, WP_005845671.1, CUU_RS15095, CUU_RS04015, CUU_RS14805